Organism: Rhizobium esperanzae. Proteins placed by automatic annotation (unreviewed entries).

Sub-pathway: protein N(6)-(lipoyl)lysine from octanoyl-[acyl-carrier-protein]
Step 1 of 2: lipoyl(octanoyl) transferase (EC 2.3.1.181). Genes: lipB (GGE15_000151, A0A7W6UEZ6)
  octanoyl-[ACP] + L-lysyl-[protein] = N(6)-octanoyl-L-lysyl-[protein] + holo-[ACP] + H(+) [RHEA:17665]
Step 2 of 2: lipoyl synthase (EC 2.8.1.8). Genes: lipA (GGE15_000445, A0A7W6XV35)
  [[Fe-S] cluster scaffold protein carrying a second [4Fe-4S](2+) cluster] + N(6)-octanoyl-L-lysyl-[protein] + 2 oxidized [2Fe-2S]-[ferredoxin] + 2 S-adenosyl-L-methionine + 4 H(+) = [[Fe-S] cluster scaffold protein] + N(6)-[(R)-dihydrolipoyl]-L-lysyl-[protein] + 4 Fe(3+) + 2 hydrogen sulfide + 2 5'-deoxyadenosine + 2 L-methionine + 2 reduced [2Fe-2S]-[ferredoxin] [RHEA:16585]

Pathway: protein lipoylation via endogenous pathway (protein modification) in Rhizobium esperanzae.
